CDP-diacylglycerol biosynthesis in Tuber aestivum

Class: Phospholipid metabolism. Proteins placed by automatic annotation (unreviewed entries).

Sub-pathway: CDP-diacylglycerol from sn-glycerol 3-phosphate
Step 3 of 3: phosphatidate cytidylyltransferase (EC 2.7.7.41). Genes: GSTUAT00000010001 (A0A292QAD5)
  a 1,2-diacyl-sn-glycero-3-phosphate + CTP + H(+) = a CDP-1,2-diacyl-sn-glycerol + diphosphate [RHEA:16229]

Not placed at a step:
Other members. Genes: GSTUAT00000268001 (A0A292Q9D1)
